Phosphatidylglycerol biosynthesis in Drosophila guanche

Class: Phospholipid metabolism. Proteins placed by automatic annotation (unreviewed entries).

Sub-pathway: phosphatidylglycerol from CDP-diacylglycerol
Step 1 of 2: CDP-diacylglycerol--glycerol-3-phosphate 1-phosphatidyltransferase (EC 2.7.8.5). Genes: DGUA_6G005271 (A0A3B0JI55)
  a CDP-1,2-diacyl-sn-glycerol + sn-glycerol 3-phosphate = a 1,2-diacyl-sn-glycero-3-phospho-(1'-sn-glycero-3'-phosphate) + CMP + H(+) [RHEA:12593]
